# 30170.t000466 targets

Organism: Ricinus communis
Source: PlantRegMap
Method: promoter scan with the factor's binding motif, no further support

Genes with the motif in their promoter (79):
27471.t000005, 27543.t000002, 27553.t000006, 27553.t000011, 27645.t000003, 27779.t000004, 27835.t000001, 28109.t000002, 28333.t000004, 28686.t000001, 28883.t000008, 29080.t000003, 29292.t000001, 29526.t000001, 29589.t000074, 29636.t000034, 29637.t000045, 29647.t000087, 29647.t000088, 29651.t000014, 29661.t000039, 29673.t000031, 29696.t000005, 29724.t000013, 29736.t000005,
29736.t000115, 29794.t000057, 29806.t000035, 29822.t000012, 29822.t000056, 29822.t000084, 29822.t000106, 29843.t000013, 29844.t000150, 29847.t000013, 29851.t000066, 29872.t000033, 29876.t000015, 29908.t000056, 29908.t000222, 29908.t000279, 29910.t000034, 29929.t000221, 29929.t000304, 30000.t000002, 30024.t000015, 30042.t000010, 30054.t000037, 30072.t000052, 30073.t000119,
30114.t000023, 30115.t000069, 30131.t000171, 30138.t000115, 30147.t000486, 30154.t000020, 30155.t000021, 30169.t000242, 30169.t000264, 30169.t000292, 30170.t000194, 30170.t000404, 30170.t000484, 30170.t000565, 30170.t000714, 30174.t000062, 30174.t000185, 30174.t000292, 30174.t000329, 30174.t000497, 30183.t000034, 30190.t000533, 30213.t000014, 30604.t000001, 31083.t000003,
32596.t000001, 33007.t000001, 35238.t000002, 48177.t000001
